RNA processing > RNA modification > thiolation
Ostreococcus lucimarinus, MapMan bin assignment (Mercator4 X4, Ensembl Plants 39)

Identifier: 16.7.4
Parent bin: RNA processing > RNA modification
Child terms with annotated genes: RNA processing > RNA modification > thiolation > CTU1-URM1 pathway (2)

RNA processing > RNA modification > thiolation > CTU1-URM1 pathway (2):
- OSTLU_13229 (hypothetical protein)
- OSTLU_38170 (predicted protein)
